Methylglyoxal Metabolism in Microlunatus phosphovorus NM 1
Subsystem of EMBL GEMs Microlunatus phosphovorus NM 1, a genome-scale metabolic model of Microlunatus phosphovorus NM 1. It holds 5 reactions and 8 genes.
The model file names no subsystems; reactions are grouped by the subsystem or pathway that their identifiers have in BiGG, VMH, KEGG or MetaCyc, so a group may be only a fragment of its pathway.

- Dihydroxyacetone phosphate -> Methylglyoxal + Phosphate in the cytosol. Methylglyoxal synthase (EC 4.2.3.3), encoded by WP_013865946.1 (can also be spontaneous).
- H+ + Methylglyoxal + Nicotinamide adenine dinucleotide phosphate - reduced -> Acetol + Nicotinamide adenine dinucleotide phosphate in the cytosol. Aldose reductase (methylglyoxal) (EC 1.1.1.-), encoded by WP_013863477.1 or WP_013864525.1 or WP_013865668.1.
- H+ + Methylglyoxal + Nicotinamide adenine dinucleotide phosphate - reduced -> L-Lactaldehyde + Nicotinamide adenine dinucleotide phosphate in the cytosol. L-Lactaldehyde:NADP+ 1-oxidoreductase (EC 1.2.1.49), encoded by WP_013864430.1.
- Reduced glutathione + Methylglyoxal -> (R)-S-Lactoylglutathione in the cytosol. Lactoylglutathione lyase (EC 4.4.1.5), encoded by WP_083843991.1.
- H2O + (R)-S-Lactoylglutathione -> Reduced glutathione + H+ + D-Lactate in the cytosol. Hydroxyacylglutathione hydrolase (EC 3.1.2.6), encoded by WP_013861203.1 or WP_013865838.1.

Genes: WP_013863477.1, WP_013864525.1, WP_013865668.1, WP_013861203.1, WP_013865838.1, WP_013864430.1, WP_083843991.1, WP_013865946.1